Pathway: Cobalamin transport and metabolism - Wenzhouxiangella marina
KEGG pathway wma04980
Organism: Wenzhouxiangella marina (Prokaryotes > Bacteria > other Gammaproteobacteria > Wenzhouxiangella)
Genes are placed on KEGG's reference pathway by orthology. The organism may not use every step.
Only part of this genome's gene assignments is listed here.
Class: Organismal Systems > Digestive system

Interactions and regulation (reference wiring, genes placed by orthology):
Key: -> activation, -| inhibition, => induced expression, =| repressed expression, --- binding, -+- dissociation, ..> indirect effect, -/- lost interaction, ... state change.
WM2015_850 [MMAB] -> Cob(II)alamin (binding/association)

Genes:
WM2015_1949: 5-methyltetrahydrofolate--homocysteine methyltransferase [K00548; EC 2.1.1.13]
WM2015_1950: 5-methyltetrahydrofolate--homocysteine methyltransferase [K00548; EC 2.1.1.13]
WM2015_850: ATP--cobalamin adenosyltransferase [K00798; EC 2.5.1.17]
